Organism: Sphingomonas kyeonggiensis. Proteins placed by automatic annotation (unreviewed entries).

Other members. Genes: GGR46_001080 (A0A7W6JSA6)

Pathway: GDP-alpha-D-mannose biosynthesis (nucleotide-sugar biosynthesis) in Sphingomonas kyeonggiensis.
